IMP biosynthesis via salvage pathway in Streptomyces ficellus

Class: Purine metabolism. Proteins placed by automatic annotation (unreviewed entries).

Sub-pathway: IMP from hypoxanthine
Step 1 of 1: hypoxanthine phosphoribosyltransferase (EC 2.4.2.8). Genes: hpt (EIZ62_14245, A0A6I6FX17)
  IMP + diphosphate = hypoxanthine + 5-phospho-alpha-D-ribose 1-diphosphate [RHEA:17973]
  GMP + diphosphate = guanine + 5-phospho-alpha-D-ribose 1-diphosphate [RHEA:25424]
